Organism: Carpinus fangiana. Proteins placed by automatic annotation (unreviewed entries).

Member: L-gulonolactone oxidase (EC 1.1.3.8). Genes: FH972_003746 (A0A5N6QLD7), FH972_003745 (A0A5N6QMA9), FH972_013354 (A0A5N6R6H7)
  L-gulono-1,4-lactone + O2 = L-ascorbate + H2O2 + H(+) [RHEA:32363]
Other members. Genes: FH972_025676 (A0A5N6L1Z4), FH972_016729 (A0A5N6RIT7)

Pathway: L-ascorbate biosynthesis (cofactor biosynthesis) in Carpinus fangiana.
